Thiamine diphosphate biosynthesis in Rothia kristinae

Class: Cofactor biosynthesis. Proteins placed by automatic annotation (unreviewed entries).

Sub-pathway: 4-amino-2-methyl-5-diphosphomethylpyrimidine from 5-amino-1-(5-phospho-D-ribosyl)imidazole
Step 2 of 3: hydroxymethylpyrimidine kinase (EC 2.7.1.49); phosphooxymethylpyrimidine kinase (EC 2.7.4.7). Genes: AN277_0207485 (A0A199NRU5)
  4-amino-5-hydroxymethyl-2-methylpyrimidine + ATP = 4-amino-2-methyl-5-(phosphooxymethyl)pyrimidine + ADP + H(+) [RHEA:23096]
  4-amino-2-methyl-5-(phosphooxymethyl)pyrimidine + ATP = 4-amino-2-methyl-5-(diphosphooxymethyl)pyrimidine + ADP [RHEA:19893]

Sub-pathway: 4-methyl-5-(2-phosphoethyl)-thiazole from 5-(2-hydroxyethyl)-4-methylthiazole
Step 1 of 1: hydroxyethylthiazole kinase (EC 2.7.1.50). Genes: thiM (AN277_0207495, A0A199NSJ6)
  5-(2-hydroxyethyl)-4-methylthiazole + ATP = 4-methyl-5-(2-phosphooxyethyl)-thiazole + ADP + H(+) [RHEA:24212]

Sub-pathway: thiamine phosphate from 4-amino-2-methyl-5-diphosphomethylpyrimidine and 4-methyl-5-(2-phosphoethyl)-thiazole
Step 1 of 1: thiamine phosphate synthase (EC 2.5.1.3). Genes: thiE (AN277_0207490, A0A199NSR1)
  2-[(2R,5Z)-2-carboxy-4-methylthiazol-5(2H)-ylidene]ethyl phosphate + 4-amino-2-methyl-5-(diphosphooxymethyl)pyrimidine + 2 H(+) = thiamine phosphate + CO2 + diphosphate [RHEA:47844]
  2-(2-carboxy-4-methylthiazol-5-yl)ethyl phosphate + 4-amino-2-methyl-5-(diphosphooxymethyl)pyrimidine + 2 H(+) = thiamine phosphate + CO2 + diphosphate [RHEA:47848]
  4-methyl-5-(2-phosphooxyethyl)-thiazole + 4-amino-2-methyl-5-(diphosphooxymethyl)pyrimidine + H(+) = thiamine phosphate + diphosphate [RHEA:22328]

Sub-pathway: thiamine diphosphate from thiamine phosphate
Step 1 of 1: thiamine-phosphate kinase (EC 2.7.4.16). Genes: thiL (AN277_0208075, A0A199NRX6)
  thiamine phosphate + ATP = thiamine diphosphate + ADP [RHEA:15913]

Not placed at a step:
Member: pyridoxal kinase (EC 2.7.1.35). Genes: AN277_0205350 (A0A199NU27)
  pyridoxal + ATP = pyridoxal 5'-phosphate + ADP + H(+) [RHEA:10224]
